# RNA biosynthesis > transcriptional regulation > transcriptional repression > transcriptional repressor (TIE/SPL)

Organism: Ceratophyllum demersum
Source: MapMan bin assignment (PLAZA 5.0)

Genes assigned to this bin (6):
CDE08G0297 CDE08G0177 CDE02G2061 CDE02G0096 CDE07G0614 CDE04G2400

Identifier: 15.5.51.4
Parent bin: RNA biosynthesis > transcriptional regulation > transcriptional repression
